A KEGG organism pathway
Organism: Mucilaginibacter sp. cycad4 (Prokaryotes > Bacteria > Bacteroidota > Mucilaginibacter)
Genes are placed on KEGG's reference pathway by orthology. The organism may not use every step.

Interactions and regulation (reference wiring, genes placed by orthology):
- Key: -> activation, -| inhibition, => induced expression, =| repressed expression, --- binding, -+- dissociation, ..> indirect effect, -/- lost interaction, ... state change.
- SNE26_27065 [nagZ] -| SNE26_00225 [blaI] group (SNE26_00225 [blaI], SNE26_04395 [blaI], SNE26_04760 [blaI], SNE26_05855 [blaI], SNE26_14065 [blaI], SNE26_21140 [blaI]) (indirect effect)
- beta-Lactam antibiotics -| SNE26_05600 [mrcA]/SNE26_19620 [mrcA]; mrdA; SNE26_18880 [ftsI]; the complex of SNE26_01875 [acrB] group (SNE26_01875 [acrB], SNE26_03990 [acrB], SNE26_06400 [acrB], SNE26_06440 [acrB], SNE26_09320 [acrB], SNE26_09680 [acrB], SNE26_12310 [acrB], SNE26_16265 [acrB], SNE26_17695 [acrB], SNE26_20615 [acrB], SNE26_22765 [acrB], SNE26_24310 [acrB], SNE26_24465 [acrB], SNE26_26580 [acrB]) + SNE26_01880 [acrA] group (SNE26_01880 [acrA], SNE26_03985 [acrA], SNE26_06405 [acrA], SNE26_06435 [acrA], SNE26_09325 [acrA], SNE26_09675 [acrA], SNE26_12315 [acrA], SNE26_17700 [acrA], SNE26_20620 [acrA], SNE26_22770 [acrA], SNE26_24315 [acrA], SNE26_24460 [acrA], SNE26_26585 [acrA]) + SNE26_01870 [tolC] group (SNE26_01870 [tolC], SNE26_03980 [tolC], SNE26_07195 [tolC], SNE26_09330 [tolC], SNE26_09685 [tolC], SNE26_10725 [tolC], SNE26_11050 [tolC], SNE26_12840 [tolC], SNE26_17690 [tolC], SNE26_20800 [tolC], SNE26_22760 [tolC], SNE26_24350 [tolC], SNE26_26120 [tolC], SNE26_26575 [tolC], SNE26_27180 [tolC], SNE26_06395 [oprM], SNE26_06445 [oprM], SNE26_12305 [oprM], SNE26_24305 [oprM], SNE26_24470 [oprM])
- beta-Lactam antibiotics -> SNE26_00220 [blaR1] group (SNE26_00220 [blaR1], SNE26_04390 [blaR1], SNE26_04755 [blaR1], SNE26_05850 [blaR1], SNE26_21135 [blaR1])
- SNE26_00220 [blaR1] group -| SNE26_00225 [blaI] group

Genes:
- SNE26_27065: glycoside hydrolase family 3 N-terminal domain-containing protein [K01207; EC 3.2.1.52]
- SNE26_00220: M56 family metallopeptidase [K02172]
- SNE26_04390: M56 family metallopeptidase [K02172]
- SNE26_04755: N-acetylmuramoyl-L-alanine amidase [K02172]
- SNE26_05850: M56 family metallopeptidase [K02172]
- SNE26_21135: TonB family protein [K02172]
- SNE26_00225: BlaI/MecI/CopY family transcriptional regulator [K02171]
- SNE26_04395: BlaI/MecI/CopY family transcriptional regulator [K02171]
- SNE26_04760: BlaI/MecI/CopY family transcriptional regulator [K02171]
- SNE26_05855: BlaI/MecI/CopY family transcriptional regulator [K02171]
- SNE26_14065: BlaI/MecI/CopY family transcriptional regulator [K02171]
- SNE26_21140: BlaI/MecI/CopY family transcriptional regulator [K02171]
- SNE26_01880: efflux RND transporter periplasmic adaptor subunit [K03585]
- SNE26_03985: efflux RND transporter periplasmic adaptor subunit [K03585]
- SNE26_06405: efflux RND transporter periplasmic adaptor subunit [K03585]
- SNE26_06435: efflux RND transporter periplasmic adaptor subunit [K03585]
- SNE26_09325: efflux RND transporter periplasmic adaptor subunit [K03585]
- SNE26_09675: efflux RND transporter periplasmic adaptor subunit [K03585]
- SNE26_12315: efflux RND transporter periplasmic adaptor subunit [K03585]
- SNE26_17700: efflux RND transporter periplasmic adaptor subunit [K03585]
- SNE26_20620: efflux RND transporter periplasmic adaptor subunit [K03585]
- SNE26_22770: efflux RND transporter periplasmic adaptor subunit [K03585]
- SNE26_24315: efflux RND transporter periplasmic adaptor subunit [K03585]
- SNE26_24460: efflux RND transporter periplasmic adaptor subunit [K03585]
- SNE26_26585: efflux RND transporter periplasmic adaptor subunit [K03585]
- SNE26_01875: efflux RND transporter permease subunit [K18138]
- SNE26_03990: multidrug efflux RND transporter permease subunit [K18138]
- SNE26_06400: efflux RND transporter permease subunit [K18138]
- SNE26_06440: efflux RND transporter permease subunit [K18138]
- SNE26_09320: efflux RND transporter permease subunit [K18138]
- SNE26_09680: efflux RND transporter permease subunit [K18138]
- SNE26_12310: efflux RND transporter permease subunit [K18138]
- SNE26_16265: efflux RND transporter permease subunit [K18138]
- SNE26_17695: efflux RND transporter permease subunit [K18138]
- SNE26_20615: efflux RND transporter permease subunit [K18138]
- SNE26_22765: efflux RND transporter permease subunit [K18138]
- SNE26_24310: efflux RND transporter permease subunit [K18138]
- SNE26_24465: efflux RND transporter permease subunit [K18138]
- SNE26_26580: efflux RND transporter permease subunit [K18138]
- SNE26_06395: TolC family protein [K18139]
- SNE26_06445: efflux transporter outer membrane subunit [K18139]
- SNE26_12305: efflux transporter outer membrane subunit [K18139]
- SNE26_24305: efflux transporter outer membrane subunit [K18139]
- SNE26_24470: efflux transporter outer membrane subunit [K18139]
- SNE26_01870: TolC family protein [K12340]
- SNE26_03980: TolC family protein [K12340]
- SNE26_07195: TolC family protein [K12340]
- SNE26_09330: TolC family protein [K12340]
- SNE26_09685: TolC family protein [K12340]
- SNE26_10725: TolC family protein [K12340]
- SNE26_11050: TolC family protein [K12340]
- SNE26_12840: TolC family protein [K12340]
- SNE26_17690: TolC family protein [K12340]
- SNE26_20800: TolC family protein [K12340]
- SNE26_22760: TolC family protein [K12340]
- SNE26_24350: TolC family protein [K12340]
- SNE26_26120: TolC family protein [K12340]
- SNE26_26575: TolC family protein [K12340]
- SNE26_27180: TolC family protein [K12340]
- SNE26_05600: transglycosylase domain-containing protein [K05366; EC 2.4.99.28, 3.4.16.4]
- SNE26_19620: transglycosylase domain-containing protein [K05366; EC 2.4.99.28, 3.4.16.4]
- mrdA (SNE26_18190): (GenBank) penicillin-binding protein 2 [K05515; EC 3.4.16.4]
- SNE26_18880: penicillin-binding protein [K03587; EC 3.4.16.4]

Name of this pathway: beta-Lactam resistance - Mucilaginibacter sp. cycad4
KEGG pathway muy01501
Class: Human Diseases > Drug resistance: antimicrobial

The beta-lactam antibiotics are the most widely used group of antibiotics, which exert their effect by interfering with the structural crosslinking of peptidoglycans in bacterial cell walls. Over the past decades, a rapid increase in the number of beta-lactam-resistant clinical isolates is observed. Bacterial resistance to beta-lactam antibiotics can be achieved by any of the following strategies: producing inactivating enzymes called beta-lactamases, altering the beta-lactam targets of penicillin-binding proteins (PBPs), reducing transport of beta-lactams into the periplasmic space via changes in porins, and using the mechanisms for exclusion of beta-lactams by way of efflux pumps. Resistance may result from intrinsic properties of organisms, through gene mutations, and through plasmid- and transposon-specified genes.
